Fatty acid elongation in Pyrobaculum neutrophilum (strain DSM 2338 / JCM 9278 / V24Sta)
Subsystem of Path2Models BMID000000141089, a genome-scale metabolic model of Pyrobaculum neutrophilum (strain DSM 2338 / JCM 9278 / V24Sta). It holds 7 reactions and 3 genes.
The model assigns no subsystems; reactions are grouped by the KEGG pathway of their KEGG reaction, so a group may be only a fragment of its pathway. Arrows are two-way because the pipeline did not curate directions.

reaction | equation | compartment | EC | gene rule | PMID
MNXR343_i: butanoyl-CoA:acetyl-CoA C-butanoyltransferase | CoA + 3-oxohexanoyl-CoA ⇌ acetyl-CoA(4-) + butanoyl-CoA | intracellular | 2.3.1.155, 2.3.1.16, 2.3.1.9 | TNEU_RS01245 [Tneu_0249] or TNEU_RS06845 [Tneu_1358] | -
MNXR14765_i: hexadecanoyl-CoA:NADP+ trans-2-oxidoreductase | H(+) + (E)-hexadec-2-enoyl-CoA + NADPH ⇌ NADP(+) + palmitoyl-CoA | intracellular | 1.3.1.38, 1.3.1.8 | TNEU_RS06385 [Tneu_1268] | -
MNXR15513_i: trans-Tetradec-2-enoyl-CoA reductase | H(+) + NADPH + trans-tetradec-2-enoyl-CoA ⇌ myristoyl-CoA(4-) + NADP(+) | intracellular | 1.3.1.38, 1.3.1.8 | TNEU_RS06385 [Tneu_1268] | -
MNXR15466_i: trans-Dodec-2-enoyl-CoA reductase | H(+) + NADPH + trans-dodec-2-enoyl-CoA(4-) ⇌ lauroyl-CoA(4-) + NADP(+) | intracellular | 1.3.1.38, 1.3.1.8 | TNEU_RS06385 [Tneu_1268] | -
MNXR15771_i: trans-Dec-2-enoyl-CoA reductase | H(+) + trans-dec-2-enoyl-CoA + NADPH ⇌ decanoyl-CoA + NADP(+) | intracellular | 1.3.1.38, 1.3.1.8 | TNEU_RS06385 [Tneu_1268] | -
MNXR11079_i: trans-Oct-2-enoyl-CoA reductase | H(+) + NADPH + trans-oct-2-enoyl-CoA ⇌ octanoyl-CoA(4-) + NADP(+) | intracellular | 1.3.1.38, 1.3.1.8 | TNEU_RS06385 [Tneu_1268] | -
MNXR11078_i: trans-Hex-2-enoyl-CoA reductase | H(+) + NADPH + trans-hex-2-enoyl-CoA ⇌ NADP(+) + hexanoyl-CoA | intracellular | 1.3.1.38, 1.3.1.8 | TNEU_RS06385 [Tneu_1268] | -